Organism: Pisum sativum

Inferred computationally, by protein orthology, from the curated rice pathway; names of forms and residue numbers follow that pathway's proteins.

Steps in order:

Reaction 1: CDP-DAG synthesis
Reaction: CTP [cytosol] + PA [cytosol] → CDP-DAG [endoplasmic reticulum membrane] + PPi [cytosol]
Catalysed by: Homologues of phosphatidate cytidylyltransferase [endoplasmic reticulum membrane], phosphatidate cytidylyltransferase activity (EC 2.7.7.41)
Where:
  PA = phosphatidate(2-)
  CDP-DAG = CDP-diacylglycerol(2-)
  Homologues of phosphatidate cytidylyltransferase = any of Psat2g009840, Psat1g176240
Follows, from another pathway: Synthesis of phosphatidic acid
Followed by: step 2
Leads on, in another pathway, to: Synthesis of phosphatidylserine

Reaction 2: CDP-diacylglycerol+glycerol-3-phosphate-->phosphatidylglycerol phosphate+CMP
Reaction: CDP-DAG [mitochondrial inner membrane] + G3P [mitochondrial matrix] → CMP [mitochondrial matrix] + Phosphatidylglycerol phosphate [mitochondrial inner membrane]
Catalysed by: Psat1g181960 [mitochondrial inner membrane], CDP-diacylglycerol-glycerol-3-phosphate 3-phosphatidyltransferase activity (EC 2.7.8.5)
Where:
  G3P = sn-glycerol 3-phosphate(2-)
  CMP = cytidine 5'-monophosphate(2-)
Followed by: step 3

Reaction 3: phosphatidylglycerol-phosphate+H2O-->phosphatidyl-glycerol+phosphate
Reaction: H2O [mitochondrial matrix] + Phosphatidylglycerol phosphate [mitochondrial inner membrane] → Pi [mitochondrial matrix] + L-1-phosphatidyl-glycerol [mitochondrial inner membrane]
Catalysed by: Phosphatidylglycerophosphatase (Psat5g112320) [mitochondrial matrix], phosphatidylglycerophosphatase activity (EC 3.1.3.27)
Where:
  L-1-phosphatidyl-glycerol = an L-1-phosphatidyl-glycerol
Followed by: step 4

Reaction 4: phosphatidyl-glycerol+CDP-diacylglycerol-->Cardiolipin+CMP
Reaction: L-1-phosphatidyl-glycerol [mitochondrial inner membrane] + CDP-DAG [mitochondrial inner membrane] → cardiolipin [mitochondrial inner membrane] + CMP [mitochondrial matrix]
Catalysed by: Homologues of cardiolipin synthase [mitochondrial inner membrane], cardiolipin synthase activity (EC 2.7.8)
Where:
  Homologues of cardiolipin synthase = any of Psat0s2399g0120, Psat6g240200

Participating genes (6): Psat0s2399g0120, Psat1g176240, Psat1g181960, Psat2g009840, Psat5g112320, Psat6g240200

Pathway: Cardiolipin biosynthesis
Plant Reactome R-PSA-1119260; GO: cardiolipin biosynthetic process (GO:0032049)

Parent pathway: Fatty acid and lipid metabolism